Pathway: Tyrosine metabolism - Simplicispira suum
KEGG pathway simp00350
Organism: Simplicispira suum (Prokaryotes > Bacteria > Betaproteobacteria > Simplicispira)
Derived from the reference map by orthology, which does not show that the pathway is active here.
Class: Metabolism > Amino acid metabolism

Tyrosine degradation, tyrosine => homogentisate (module M00044, partly present)
1) L-Tyrosine <=> 3-(4-Hydroxyphenyl)pyruvate. L-Tyrosine + 2-Oxoglutarate <=> 3-(4-Hydroxyphenyl)pyruvate + L-Glutamate (R00734, EC 2.6.1.57, 2.6.1.9). Catalysed by histidinol-phosphate aminotransferase: C6571_11380, C6571_18065; aromatic-amino-acid transaminase: C6571_17395.
2) 3-(4-Hydroxyphenyl)pyruvate => Homogentisate. 3-(4-Hydroxyphenyl)pyruvate + Oxygen <=> Homogentisate + CO2 (R02521, EC 1.13.11.27). Catalysed by 4-hydroxyphenylpyruvate dioxygenase: hppD (C6571_09860).
3) Homogentisate => 4-Maleylacetoacetate. Reaction R02519. No gene is listed for this step.
4) 4-Maleylacetoacetate <=> 4-Fumarylacetoacetate (R03181, EC 5.2.1.2). Catalysed by maleylacetoacetate isomerase: maiA (C6571_09680).
5) 4-Fumarylacetoacetate => Acetoacetate + Fumarate. Acetoacetate + Fumarate <=> 4-Fumarylacetoacetate + H2O (R01364, EC 3.7.1.2). Catalysed by fumarylacetoacetase: fahA (C6571_06985); fumarylacetoacetate (FAA) hydrolase: C6571_09310, C6571_09675.

Further reactions
* 2-Hydroxy-5-carboxymethylmuconate semialdehyde <=> 5-Carboxymethyl-2-hydroxymuconate. 2-Hydroxy-5-carboxymethylmuconate semialdehyde + NAD+ + H2O <=> 5-Carboxymethyl-2-hydroxymuconate + NADH + H+ (R04418, EC 1.2.1.60). Catalysed by 5-carboxymethyl-2-hydroxymuconic-semialdehyde dehydrogenase: C6571_10550.
* 5-Carboxymethyl-2-hydroxymuconate <=> 5-Carboxy-2-oxohept-3-enedioate (R04379, EC 5.3.3.10). Catalysed by 5-carboxymethyl-2-hydroxymuconate isomerase: C6571_02770.
* 3,4-Dihydroxyphenylacetaldehyde => 3,4-Dihydroxyphenylacetate. 3,4-Dihydroxyphenylacetaldehyde + NAD+ + H2O <=> 3,4-Dihydroxyphenylacetate + NADH + H+ (R03300, EC 1.2.1.39). Catalysed by phenylacetaldehyde dehydrogenase: C6571_14760.
* L-Tyrosine <=> Phenol. L-Tyrosine + H2O <=> Phenol + Pyruvate + Ammonia (R00728, EC 4.1.99.2). Catalysed by tyrosine phenol-lyase: C6571_06710.
* 4-Hydroxyphenylacetaldehyde <=> 4-Hydroxyphenylacetate. 4-Hydroxyphenylacetaldehyde + NAD+ + H2O <=> 4-Hydroxyphenylacetate + NADH + H+ (R02695, EC 1.2.1.39). Catalysed by phenylacetaldehyde dehydrogenase: C6571_14760.
* 3-Fumarylpyruvate => Pyruvate + Fumarate. 3-Fumarylpyruvate + H2O <=> Fumarate + Pyruvate (R01085, EC 3.7.1.20). Catalysed by fumarylpyruvate hydrolase: C6571_16090.
* 2,4-Dihydroxyhept-2-enedioate => Succinate semialdehyde. Succinate semialdehyde + Pyruvate <=> 2,4-Dihydroxyhept-2-enedioate (R01647, EC 4.1.2.52). Catalysed by 4-hydroxy-2-oxoheptanedioate aldolase: C6571_12995.
* Succinate semialdehyde => Succinate. Succinate semialdehyde + NAD+ + H2O <=> Succinate + NADH + H+ (R00713, EC 1.2.1.16). Catalysed by succinate-semialdehyde dehydrogenase / glutarate-semialdehyde dehydrogenase: C6571_07390, C6571_14930.
* Succinate semialdehyde => Succinate. Succinate semialdehyde + NADP+ + H2O <=> Succinate + NADPH + H+ (R00714, EC 1.2.1.16, 1.2.1.79). Catalysed by succinate-semialdehyde dehydrogenase / glutarate-semialdehyde dehydrogenase: C6571_07390, C6571_14930.
* 3,4-Dihydroxyphenylethyleneglycol <=> 3,4-Dihydroxymandelaldehyde. 3,4-Dihydroxyphenylethyleneglycol + NAD+ <=> 3,4-Dihydroxymandelaldehyde + NADH + H+ (R04880, EC 1.1.1.1). Catalysed by S-(hydroxymethyl)glutathione dehydrogenase / alcohol dehydrogenase: C6571_12540.
